# losartan pharmacodynamics pathway

Organism: Rattus rattus
Source: Rat Genome Database Pathway Ontology annotations
Evidence codes: ISO sequence orthology

The pathway of losartan-target interaction and of the biochemical or physiological responses to drug. Losartan is an angiotensin II receptor type 1 antagonist used in the treatment of hypertension and heart failure. Genetic variations can cause differences in the response of the organism to the drug.

Genes annotated directly (3):
- Agt (angiotensinogen): ISO from SMPDB
- Agtr1 (angiotensin II receptor type 1): ISO from SMPDB; ISO PMID:23487168
- Ren (renin): ISO from SMPDB

Identifier: PW:0001464
Parent terms: is a losartan drug pathway
